Organism: Jeotgalibaca dankookensis. Proteins placed by automatic annotation (unreviewed entries).

Sub-pathway: L-seryl-tRNA(Sec) from L-serine and tRNA(Sec)
Step 1 of 1: serine--tRNA ligase (EC 6.1.1.11). Genes: serS_2 (BW727_102001, A0A1S6IRZ8)
  tRNA(Ser) + L-serine + ATP = L-seryl-tRNA(Ser) + AMP + diphosphate + H(+) [RHEA:12292]
  tRNA(Sec) + L-serine + ATP = L-seryl-tRNA(Sec) + AMP + diphosphate + H(+) [RHEA:42580]
Step 1 of 1: serine--tRNA ligase (EC 6.1.1.11). Genes: serS_1 (BW727_101611, A0A1S6IQZ9)
  tRNA(Sec) + L-serine + ATP = L-seryl-tRNA(Sec) + AMP + diphosphate + H(+) [RHEA:42580]
  tRNA(Ser) + L-serine + ATP = L-seryl-tRNA(Ser) + AMP + diphosphate + H(+) [RHEA:12292]

Pathway: selenocysteinyl-tRNA(Sec) biosynthesis (aminoacyl-trna biosynthesis) in Jeotgalibaca dankookensis.
